Organism: Cucumis sativus
Source: MapMan bin assignment (MapMan store resource 536)

Genes assigned to this bin (13):
csav3_7g033590, csav3_5g025380, csav3_2g004770, csav3_5g025410, csav3_2g004690, csav3_2g004700, csav3_2g004760, csav3_1g004570, csav3_6g007580, csav3_7g033600, csav3_2g004750, csav3_5g025390, csav3_2g004730

MapMan bin: Secondary metabolism > terpenoids > terpene biosynthesis > triterpenoid synthase
Identifier: 9.1.4.3
Parent bin: Secondary metabolism > terpenoids > terpene biosynthesis
